Organism: Allium sativum
Source: MapMan bin assignment (PLAZA 5.0)

Genes assigned to this bin (4):
Asa2G04332 Asa2G04333 Asa2G04334 Asa2G04335

MapMan bin: DNA damage response > base excision repair (BER) > DNA phosphatase (ZDP)
Identifier: 14.5.6
Parent bin: DNA damage response > base excision repair (BER)
